Trehalose biosynthesis in Streptomyces lonarensis

Class: Glycan biosynthesis. Proteins placed by automatic annotation (unreviewed entries).

Member: trehalose-phosphatase (EC 3.1.3.12). Genes: otsB (HCN56_15390, A0A7X6I054)
  alpha,alpha-trehalose 6-phosphate + H2O = alpha,alpha-trehalose + phosphate [RHEA:23420]
Other members. Genes: treZ (HCN56_13820, A0A7X6HZL8)
